Organism: Streptomyces griseoflavus Tu4000. Proteins placed by automatic annotation (unreviewed entries).

Sub-pathway: CO(2) and NH(3) from urea (urease route)
Step 1 of 1: urease (EC 3.5.1.5). Genes: ureA (SSRG_05433, D9XX36), ureB (SSRG_05434, D9XX37), ureC (SSRG_05435, D9XX38)
  urea + 2 H2O + H(+) = hydrogencarbonate + 2 NH4(+) [RHEA:20557]

Pathway: urea degradation (nitrogen metabolism) in Streptomyces griseoflavus Tu4000.
